A KEGG organism pathway
Organism: Anopheles coustani (Eukaryotes > Animals > Insects > Diptera)
Genes are placed on KEGG's reference pathway by orthology. The organism may not use every step.
Only part of this genome's gene assignments is listed here.

Reaction sequence 1 (genes listed for only part of it):
(1) C22970 => C22971. C22970 + H2O <=> C22971 + Hexadecanoic acid (R13398, EC 3.-.-.-). Catalysed by GPI inositol-deacylase: 131260206.
(2) C22971 => C22963. C22971 + H2O <=> C22963 + Ethanolamine phosphate (R13399, EC 3.1.-.-). Catalysed by ethanolamine phosphate phosphodiesterase: PGAP5 (131263535).
(3) C22963 => C22964. C22963 + H2O <=> C22964 + Unsaturated fatty acid (R13394, EC 3.1.1.-). Catalysed by post-GPI attachment to proteins factor 3: PGAP3 (131263221).
(4) C22964 => C22965. Reaction R13396.

Reaction sequence 2 (genes listed for only part of it):
(1) 1-Phosphatidyl-D-myo-inositol => (GlcNAc)1 (Ino-P)1. UDP-N-acetyl-D-glucosamine + 1-Phosphatidyl-D-myo-inositol <=> UDP + G00143 (R05916, EC 2.4.1.198). Catalysed by phosphatidylinositol N-acetylglucosaminyltransferase subunit A: PIG-A (131258446); phosphatidylinositol N-acetylglucosaminyltransferase subunit H: PIG-H (131272638); phosphatidylinositol N-acetylglucosaminyltransferase subunit C: PIG-C (131267152); phosphatidylinositol N-acetylglucosaminyltransferase subunit Q: PIG-Q (131258571); phosphatidylinositol N-acetylglucosaminyltransferase subunit P: PIG-P (131260231); dolichol phosphate-mannose biosynthesis regulatory protein: Dpm2 (131267209).
(2) (GlcNAc)1 (Ino-P)1 => (GlcN)1 (Ino-P)1. G00143 + H2O <=> G00144 + Acetate (R05917, EC 3.5.1.89). Catalysed by N-acetylglucosaminylphosphatidylinositol deacetylase: PIG-L (131271349).
(3) (GlcN)1 (Ino-P)1 => (GlcN)1 (Ino(acyl)-P)1. Reaction R05918.
(4) (GlcN)1 (Ino(acyl)-P)1 => (GlcN)1 (Ino(acyl)-P)1 (Man)1. Dolichyl phosphate D-mannose + G00145 <=> Dolichyl phosphate + G00146 (R05919, EC 2.4.1.-). Catalysed by GPI mannosyltransferase 1 subunit M: PIG-M (131259791); GPI mannosyltransferase 1 subunit X: PIG-X (131265703).
(5) (GlcN)1 (Ino(acyl)-P)1 (Man)1 <=> (GlcN)1 (Ino(acyl)-P)1 (Man)2. G00146 + Dolichyl phosphate D-mannose <=> G13128 + Dolichyl phosphate (R12350, EC 2.4.1.-). Catalysed by GPI mannosyltransferase 2: PIG-V (131261237).
(6) (GlcN)1 (Ino(acyl)-P)1 (Man)2 <=> (GlcN)1 (Ino(acyl)-P)1 (Man)2 (EtN)1 (P)1. G13128 + Phosphatidylethanolamine <=> G00148 + 1,2-Diacyl-sn-glycerol (R12351, EC 2.7.-.-). Catalysed by GPI ethanolamine phosphate transferase 1: 131271368.
(7) (GlcN)1 (Ino(acyl)-P)1 (Man)2 (EtN)1 (P)1 => (GlcN)1 (Ino(acyl)-P)1 (Man)3 (EtN)1 (P)1. Dolichyl phosphate D-mannose + G00148 <=> Dolichyl phosphate + G00149 (R05922, EC 2.4.1.-). Catalysed by GPI mannosyltransferase 3: PIG-B (131272726).
(8) (GlcN)1 (Ino(acyl)-P)1 (Man)3 (EtN)1 (P)1 => (GlcN)1 (Ino(acyl)-P)1 (Man)3 (EtN)2 (P)2. Phosphatidylethanolamine + G00149 <=> 1,2-Diacyl-sn-glycerol + G13044 (R08107, EC 2.7.-.-). Catalysed by GPI ethanolamine phosphate transferase 2/3 subunit F: PIG-F (131263836); GPI ethanolamine phosphate transferase 3 subunit O: PIG-O (131262343).
(9) (GlcN)1 (Ino(acyl)-P)1 (Man)3 (EtN)2 (P)2 => (GlcN)1 (Ino(acyl)-P)1 (Man)3 (EtN)3 (P)3. Phosphatidylethanolamine + G13044 <=> 1,2-Diacyl-sn-glycerol + G13152 (R12702, EC 2.7.-.-). Catalysed by GPI ethanolamine phosphate transferase 2/3 subunit F: PIG-F; ethanolamine phosphate transferase 2 subunit G: PIG-G (131266231).

Further reactions:
* Dolichyl phosphate D-mannose + (GlcN)1 (Ino(acyl)-P)1 (Man)3 (EtN)1 (P)1 => (GlcN)1 (Ino(acyl)-P)1 (Man)4 (EtN)1 (P)1. Dolichyl phosphate D-mannose + G00149 <=> Dolichyl phosphate + G00140 (R07129, EC 2.4.1.-). Catalysed by GPI mannosyltransferase 4: PIG-Z (131259830).
* (GlcN)1 (Ino(acyl)-P)1 (Man)4 (EtN)1 (P)1 + Phosphatidylethanolamine => (GlcN)1 (Ino(acyl)-P)1 (Man)4 (EtN)2 (P)2. Phosphatidylethanolamine + G00140 <=> 1,2-Diacyl-sn-glycerol + G00141 (R05923, EC 2.7.-.-). Catalysed by GPI ethanolamine phosphate transferase 2/3 subunit F: PIG-F; GPI ethanolamine phosphate transferase 3 subunit O: PIG-O.
* (GlcN)1 (Ino(acyl)-P)1 (Man)4 (EtN)2 (P)2 + Phosphatidylethanolamine => (GlcN)1 (Ino(acyl)-P)1 (Man)4 (EtN)3 (P)3. Phosphatidylethanolamine + G00141 <=> 1,2-Diacyl-sn-glycerol + G00151 (R05924, EC 2.7.-.-). Catalysed by GPI ethanolamine phosphate transferase 2/3 subunit F: PIG-F; ethanolamine phosphate transferase 2 subunit G: PIG-G.
* C22972 => Hexadecanoic acid + C22966. C22972 + H2O <=> C22966 + Hexadecanoic acid (R12687, EC 3.-.-.-). Catalysed by GPI inositol-deacylase: 131260206.
* C22966 => C22967. C22966 + H2O <=> C22967 + Unsaturated fatty acid (R13395, EC 3.1.1.-). Catalysed by post-GPI attachment to proteins factor 3: PGAP3.

Other genes on the map:
* GAA1 (131259833): GPI-anchor transamidase subunit GAA1 [K05289]
* PIG-K (131271359): GPI-anchor transamidase subunit K [K05290]
* 131271505: GPI-anchor transamidase subunit S [K05291]
* PIG-T (131266771): GPI-anchor transamidase subunit T [K05292]
* PIG-U (131263200): GPI-anchor transamidase subunit U [K05293]

Name of this pathway: Glycosylphosphatidylinositol (GPI)-anchor biosynthesis - Anopheles coustani
KEGG pathway acos00563
Class: Metabolism > Glycan biosynthesis and metabolism

Cell surface proteins can be attached to the cell membrane via the glycolipid structure called glycosylphosphatidylinositol (GPI) anchor. Hundreds of GPI-anchored proteins have been identified in many eukaryotes ranging from protozoa and fungi to mammals. All protein-linked GPI anchors share a common core structure, characterized by the substructure Man (a1-4) GlcN (a1-6) myo-inositol-1P-lipid. Biosynthesis of GPI anchors proceeds in three stages: (i) preassembly of a GPI precursor in the ER membrane, (ii) attachment of the GPI to the C-terminus of a newly synthesized protein in the lumen of the ER, and (iii) lipid remodeling and/or carbohydrate side-chain modifications in the ER and the Golgi. Defects of GPI anchor biosynthesis gene result in a genetic disorder, paroxysmal nocturnal hemoglobinuria.

Modules complete in this genome:
* GPI-anchor remodeling (M00983)
